MapMan bin: External stimuli response > drought > stomatal closure signalling > calcium sensor (CAS)
Species: Phyllostachys edulis
Database: MapMan bin assignment (PLAZA 5.0)
Identifier: 26.5.1.2
Parent bin: External stimuli response > drought > stomatal closure signalling

Genes assigned to this bin (2):
- PH02Gene08127
- PH02Gene16468
